Starch and sucrose metabolism - Oecophyllibacter saccharovorans
KEGG pathway neh00500
Organism: Oecophyllibacter saccharovorans (Prokaryotes > Bacteria > Alphaproteobacteria > Oecophyllibacter)
Genes are placed on KEGG's reference pathway by orthology. The organism may not use every step.
Only part of this genome's gene assignments is listed here.
Class: Metabolism > Carbohydrate metabolism

[Reactions]
  D-Glucose 1-phosphate => UDP-glucose. UTP + D-Glucose 1-phosphate <=> Diphosphate + UDP-glucose (R00289, EC 2.7.7.9). Catalysed by UTP--glucose-1-phosphate uridylyltransferase: galU (E3E11_00590).
  D-Glucose => D-Glucose 6-phosphate. ATP + D-Glucose <=> ADP + D-Glucose 6-phosphate (R00299, EC 2.7.1.2). Catalysed by glucokinase: glk (E3E11_08360).
  D-Glucose 6-phosphate <=> D-Fructose 6-phosphate (R00771, EC 5.3.1.9). Catalysed by glucose-6-phosphate isomerase: E3E11_06425; transaldolase / glucose-6-phosphate isomerase: E3E11_06420.
  D-Fructose => D-Fructose 6-phosphate. ATP + D-Fructose <=> ADP + D-Fructose 6-phosphate (R00760, EC 2.7.1.4). Catalysed by fructokinase: E3E11_04140.
  Dextran <=> Isomaltose (R11309, EC 3.2.1.11). Catalysed by dextranase: E3E11_06235.
  Levan <=> Levanbiose (R11311, EC 3.2.1.65). Catalysed by levanase: E3E11_06495.
